UDP-N-acetyl-alpha-D-glucosamine biosynthesis in Centropus unirufus

Class: Nucleotide-sugar biosynthesis. Proteins placed by automatic annotation (unreviewed entries).

Sub-pathway: N-acetyl-alpha-D-glucosamine 1-phosphate from alpha-D-glucosamine 6-phosphate (route I)
Step 1 of 2: glucosamine-phosphate N-acetyltransferase (EC 2.3.1.4). Genes: Gnpnat1 (CENUNI_R07331, A0A7K5AAL3)
  D-glucosamine 6-phosphate + acetyl-CoA = N-acetyl-D-glucosamine 6-phosphate + CoA + H(+) [RHEA:10292]
Step 2 of 2: phosphoacetylglucosamine mutase (EC 5.4.2.3). Genes: Pgm3 (CENUNI_R11229, A0A7K4ZY02)
  N-acetyl-alpha-D-glucosamine 1-phosphate = N-acetyl-D-glucosamine 6-phosphate [RHEA:23804]

Sub-pathway: alpha-D-glucosamine 6-phosphate from D-fructose 6-phosphate
Step 1 of 1: glutamine--fructose-6-phosphate transaminase (isomerizing) (EC 2.6.1.16). Genes: Gfpt2 (CENUNI_R01798, A0A7K4ZTN1), Gfpt1 (CENUNI_R14403, A0A7K5A9M5)
  D-fructose 6-phosphate + L-glutamine = D-glucosamine 6-phosphate + L-glutamate [RHEA:13237]
